Pathway: Peptidoglycan biosynthesis - Borrelia miyamotoi CT14D4
KEGG pathway bmiy00550
Organism: Borrelia miyamotoi CT14D4 (Prokaryotes > Bacteria > Spirochaetota > Borrelia)
The steps and any description are KEGG's general ones. This genome's genes are matched to them by orthology.
Class: Metabolism > Glycan biosynthesis and metabolism

Reactions
* UDP-N-acetyl-alpha-D-glucosamine => UDP-N-acetyl-3-(1-carboxyvinyl)-D-glucosamine. Phosphoenolpyruvate + UDP-N-acetyl-alpha-D-glucosamine <=> UDP-N-acetyl-3-(1-carboxyvinyl)-D-glucosamine + Orthophosphate (R00660, EC 2.5.1.7). Catalysed by UDP-N-acetylglucosamine 1-carboxyvinyltransferase: RJ61_02330.
* UDP-N-acetyl-3-(1-carboxyvinyl)-D-glucosamine => UDP-N-acetylmuramate. UDP-N-acetylmuramate + NAD+ <=> UDP-N-acetyl-3-(1-carboxyvinyl)-D-glucosamine + NADH + H+ (R03191, EC 1.3.1.98). Catalysed by UDP-N-acetylmuramate dehydrogenase: RJ61_02910.
* UDP-N-acetylmuramate => UDP-N-acetylmuramoyl-L-alanine. ATP + UDP-N-acetylmuramate + L-Alanine <=> ADP + Orthophosphate + UDP-N-acetylmuramoyl-L-alanine (R03193, EC 6.3.2.8). Catalysed by UDP-N-acetylmuramate--alanine ligase: RJ61_04050.
* UDP-N-acetylmuramoyl-L-alanine => UDP-N-acetylmuramoyl-L-alanyl-D-glutamate. ATP + UDP-N-acetylmuramoyl-L-alanine + D-Glutamate <=> ADP + Orthophosphate + UDP-N-acetylmuramoyl-L-alanyl-D-glutamate (R02783, EC 6.3.2.9). Catalysed by UDP-N-acetylmuramoylalanine--D-glutamate ligase: RJ61_02850.
* UDP-N-acetylmuramoyl-L-alanyl-gamma-D-glutamyl-L-lysine + D-Alanyl-D-alanine => UDPMurNAc(oyl-L-Ala-D-gamma-Glu-L-Lys-D-Ala-D-Ala). ATP + UDP-N-acetylmuramoyl-L-alanyl-gamma-D-glutamyl-L-lysine + D-Alanyl-D-alanine <=> ADP + Orthophosphate + UDPMurNAc(oyl-L-Ala-D-gamma-Glu-L-Lys-D-Ala-D-Ala) (R04573, EC 6.3.2.10). Catalysed by UDP-N-acetylmuramoyl-tripeptide--D-alanyl-D-alanine ligase: RJ61_01490.
* UDPMurNAc(oyl-L-Ala-D-gamma-Glu-L-Lys-D-Ala-D-Ala) + di-trans,poly-cis-Undecaprenyl phosphate => MurAc(oyl-L-Ala-D-gamma-Glu-L-Lys-D-Ala-D-Ala)-diphospho-undecaprenol. UDPMurNAc(oyl-L-Ala-D-gamma-Glu-L-Lys-D-Ala-D-Ala) + di-trans,poly-cis-Undecaprenyl phosphate <=> UMP + MurAc(oyl-L-Ala-D-gamma-Glu-L-Lys-D-Ala-D-Ala)-diphospho-undecaprenol (R05629, EC 2.7.8.13). Catalysed by phospho-N-acetylmuramoyl-pentapeptide-transferase: RJ61_01485.
* MurAc(oyl-L-Ala-D-gamma-Glu-L-Lys-D-Ala-D-Ala)-diphospho-undecaprenol => Undecaprenyl-diphospho-N-acetylmuramoyl-(N-acetylglucosamine)-L-alanyl-gamma-D-glutamyl-L-lysyl-D-alanyl-D-alanine. MurAc(oyl-L-Ala-D-gamma-Glu-L-Lys-D-Ala-D-Ala)-diphospho-undecaprenol + UDP-N-acetyl-alpha-D-glucosamine <=> Undecaprenyl-diphospho-N-acetylmuramoyl-(N-acetylglucosamine)-L-alanyl-gamma-D-glutamyl-L-lysyl-D-alanyl-D-alanine + UDP (R05662, EC 2.4.1.227). Catalysed by UDP-N-acetylglucosamine--N-acetylmuramyl-(pentapeptide) pyrophosphoryl-undecaprenol N-acetylglucosamine transferase: RJ61_03795.
* UDP-N-acetylmuramoyl-L-alanyl-D-glutamate => UDP-N-acetylmuramoyl-L-alanyl-gamma-D-glutamyl-meso-2,6-diaminopimelate. ATP + UDP-N-acetylmuramoyl-L-alanyl-D-glutamate + meso-2,6-Diaminoheptanedioate <=> ADP + Orthophosphate + UDP-N-acetylmuramoyl-L-alanyl-gamma-D-glutamyl-meso-2,6-diaminopimelate (R02788, EC 6.3.2.13). Catalysed by UDP-N-acetylmuramoyl-L-alanyl-D-glutamate--2,6-diaminopimelate ligase: RJ61_00950.
* UDP-N-acetylmuramoyl-L-alanyl-gamma-D-glutamyl-meso-2,6-diaminopimelate + D-Alanyl-D-alanine => UDP-N-acetylmuramoyl-L-alanyl-D-glutamyl-6-carboxy-L-lysyl-D-alanyl-D-alanine. ATP + UDP-N-acetylmuramoyl-L-alanyl-gamma-D-glutamyl-meso-2,6-diaminopimelate + D-Alanyl-D-alanine <=> ADP + Orthophosphate + UDP-N-acetylmuramoyl-L-alanyl-D-glutamyl-6-carboxy-L-lysyl-D-alanyl-D-alanine (R04617, EC 6.3.2.10). Catalysed by UDP-N-acetylmuramoyl-tripeptide--D-alanyl-D-alanine ligase: RJ61_01490.
* UDP-N-acetylmuramoyl-L-alanyl-D-glutamyl-6-carboxy-L-lysyl-D-alanyl-D-alanine + di-trans,poly-cis-Undecaprenyl phosphate => Undecaprenyl-diphospho-N-acetylmuramoyl-L-alanyl-D-glutamyl-meso-2,6-diaminopimeloyl-D-alanyl-D-alanine. UDP-N-acetylmuramoyl-L-alanyl-D-glutamyl-6-carboxy-L-lysyl-D-alanyl-D-alanine + di-trans,poly-cis-Undecaprenyl phosphate <=> UMP + Undecaprenyl-diphospho-N-acetylmuramoyl-L-alanyl-D-glutamyl-meso-2,6-diaminopimeloyl-D-alanyl-D-alanine (R05630, EC 2.7.8.13). Catalysed by phospho-N-acetylmuramoyl-pentapeptide-transferase: RJ61_01485.
* Undecaprenyl-diphospho-N-acetylmuramoyl-L-alanyl-D-glutamyl-meso-2,6-diaminopimeloyl-D-alanyl-D-alanine => Undecaprenyl-diphospho-N-acetylmuramoyl-(N-acetylglucosamine)-L-alanyl-D-glutamyl-meso-2,6-diaminopimeloyl-D-alanyl-D-alanine. Undecaprenyl-diphospho-N-acetylmuramoyl-L-alanyl-D-glutamyl-meso-2,6-diaminopimeloyl-D-alanyl-D-alanine + UDP-N-acetyl-alpha-D-glucosamine <=> Undecaprenyl-diphospho-N-acetylmuramoyl-(N-acetylglucosamine)-L-alanyl-D-glutamyl-meso-2,6-diaminopimeloyl-D-alanyl-D-alanine + UDP (R05032, EC 2.4.1.227). Catalysed by UDP-N-acetylglucosamine--N-acetylmuramyl-(pentapeptide) pyrophosphoryl-undecaprenol N-acetylglucosamine transferase: RJ61_03795.
* UDP-N-acetyl-3-(1-carboxyvinyl)-D-glucosamine => UDP-N-acetylmuramate. UDP-N-acetylmuramate + NADP+ <=> UDP-N-acetyl-3-(1-carboxyvinyl)-D-glucosamine + NADPH + H+ (R03192, EC 1.3.1.98). Catalysed by UDP-N-acetylmuramate dehydrogenase: RJ61_02910.
* D-Alanine <=> D-Alanyl-D-alanine. ATP + 2 D-Alanine <=> ADP + Orthophosphate + D-Alanyl-D-alanine (R01150, EC 6.3.2.4). Catalysed by D-alanine-D-alanine ligase: RJ61_00945.
* trans,trans-Farnesyl diphosphate => di-trans,poly-cis-Undecaprenyl diphosphate. trans,trans-Farnesyl diphosphate + 8 Isopentenyl diphosphate <=> di-trans,poly-cis-Undecaprenyl diphosphate + 8 Diphosphate (R06447, EC 2.5.1.31). Catalysed by undecaprenyl diphosphate synthase: RJ61_00580.
* di-trans,poly-cis-Undecaprenyl diphosphate => di-trans,poly-cis-Undecaprenyl phosphate. di-trans,poly-cis-Undecaprenyl diphosphate + H2O <=> di-trans,poly-cis-Undecaprenyl phosphate + Orthophosphate (R05627, EC 3.6.1.27). Catalysed by undecaprenyl-diphosphatase: RJ61_01260.

Other genes on the map
* RJ61_03540: penicillin-binding protein [K05515; EC 3.4.16.4]
* RJ61_00665: penicillin-binding protein [K03587; EC 3.4.16.4]
* RJ61_02840: D-alanyl-D-alanine carboxypeptidase [K07260; EC 3.4.17.14]
